# Solute transport > carrier-mediated transport > nucleoside transporter (ENT)

Organism: Eucalyptus grandis
Source: MapMan bin assignment (PLAZA 5.0)

Genes assigned to this bin (8):
LOC104441105, LOC104424835, Eucgr.D00754, LOC104442687, Eucgr.C01518, LOC104436792, LOC104442685, LOC104426467

Identifier: 24.2.16
Parent bin: Solute transport > carrier-mediated transport
